FMN biosynthesis in Puia dinghuensis

Class: Cofactor biosynthesis. Proteins placed by automatic annotation (unreviewed entries).

Sub-pathway: FMN from riboflavin (ATP route)
Step 1 of 1: riboflavin kinase (EC 2.7.1.26); FAD synthase (EC 2.7.7.2). Genes: ribF (GCM10011511_01940, A0A8J2XPU1)
  riboflavin + ATP = FMN + ADP + H(+) [RHEA:14357]
  FMN + ATP + H(+) = FAD + diphosphate [RHEA:17237]
